Pathway: Glycine, serine and threonine metabolism - Legionella oakridgensis
KEGG pathway lok00260
Organism: Legionella oakridgensis (Prokaryotes > Bacteria > other Gammaproteobacteria > Legionella)
The steps and any description are KEGG's general ones. This genome's genes are matched to them by orthology.
Class: Metabolism > Amino acid metabolism

Glycine cleavage system (module M00621, complete in this genome)
Step 1: Glycine + Lipoylprotein <=> [Protein]-S8-aminomethyldihydrolipoyllysine + CO2 (R03425, EC 1.4.4.2). Catalysed by glycine cleavage system P protein (glycine dehydrogenase) subunit 1: gcsA (Loa_00137); glycine cleavage system P protein (glycine dehydrogenase) subunit 2: gcsB (Loa_00135).
Step 2: [Protein]-S8-aminomethyldihydrolipoyllysine + Tetrahydrofolate <=> Dihydrolipoylprotein + 5,10-Methylenetetrahydrofolate + Ammonia (R04125, EC 2.1.2.10). Catalysed by glycine cleavage system T protein (aminomethyltransferase): gcvT (Loa_00139).
Step 3: Dihydrolipoylprotein => Lipoylprotein. Dihydrolipoylprotein + NAD+ <=> Lipoylprotein + NADH + H+ (R03815, EC 1.8.1.4). Catalysed by dihydrolipoyl dehydrogenase: Loa_02511, Loa_01811.
Step 4: From the substrate of step 2: Glycine + Tetrahydrofolate => Ammonia + 5,10-Methylenetetrahydrofolate. Glycine + Tetrahydrofolate + NAD+ <=> 5,10-Methylenetetrahydrofolate + Ammonia + CO2 + NADH + H+ (R01221, EC 1.4.1.27). Catalysed by glycine cleavage system P protein (glycine dehydrogenase) subunit 1: gcsA; glycine cleavage system P protein (glycine dehydrogenase) subunit 2: gcsB; dihydrolipoyl dehydrogenase: Loa_02511, Loa_01811; glycine cleavage system T protein (aminomethyltransferase): gcvT; glycine cleavage system H protein: gcvH (Loa_00138).

Further reactions
* L-Aspartate => 4-Phospho-L-aspartate. ATP + L-Aspartate <=> ADP + 4-Phospho-L-aspartate (R00480, EC 2.7.2.4). Catalysed by aspartate kinase: Loa_02165; bifunctional diaminopimelate decarboxylase / aspartate kinase: Loa_01051.
* 4-Phospho-L-aspartate => L-Aspartate 4-semialdehyde. L-Aspartate 4-semialdehyde + Orthophosphate + NADP+ <=> 4-Phospho-L-aspartate + NADPH + H+ (R02291, EC 1.2.1.11). Catalysed by aspartate-semialdehyde dehydrogenase: Loa_00899.
* Glycine <=> L-Serine. 5,10-Methylenetetrahydrofolate + Glycine + H2O <=> Tetrahydrofolate + L-Serine (R00945, EC 2.1.2.1). Catalysed by glycine hydroxymethyltransferase: Loa_01021.
* L-Serine => Pyruvate. L-Serine <=> Pyruvate + Ammonia (R00220, EC 4.3.1.17, 4.3.1.19). Catalysed by L-serine dehydratase: Loa_01143; L-serine/L-threonine ammonia-lyase: Loa_00712.
* 3-Phosphonooxypyruvate <=> O-Phospho-L-serine. O-Phospho-L-serine + 2-Oxoglutarate <=> 3-Phosphonooxypyruvate + L-Glutamate (R04173, EC 2.6.1.52). Catalysed by phosphoserine aminotransferase: serC (Loa_01795).
* L-Cystathionine <=> L-Cysteine. L-Cystathionine + H2O <=> L-Cysteine + Ammonia + 2-Oxobutanoate (R01001, EC 4.4.1.1). Catalysed by cystathionine gamma-lyase: Loa_01894.
* L-Threonine <=> Glycine. L-Threonine <=> Glycine + Acetaldehyde (R00751, EC 4.1.2.48). Catalysed by threonine aldolase: Loa_01575.
* Glycine <=> L-2-Amino-3-oxobutanoic acid. Acetyl-CoA + Glycine <=> CoA + L-2-Amino-3-oxobutanoic acid (R00371, EC 2.3.1.29). Catalysed by glycine C-acetyltransferase: Loa_00994.
* Aminoacetone => Methylglyoxal. Aminoacetone + H2O + Oxygen <=> Methylglyoxal + Ammonia + Hydrogen peroxide (R02529, EC 1.4.3.4). Catalysed by monoamine oxidase: Loa_00117.
* Glycine <=> L-Allothreonine. L-Allothreonine <=> Glycine + Acetaldehyde (R06171, EC 4.1.2.48). Catalysed by threonine aldolase: Loa_01575.
* L-Allothreonine => L-2-Amino-3-oxobutanoic acid. L-Allothreonine + NADP+ <=> L-2-Amino-3-oxobutanoic acid + NADPH + H+ (R10851, EC 1.1.1.381). Catalysed by 3-hydroxy acid dehydrogenase / malonic semialdehyde reductase: Loa_02425.
* L-Threonine => 2-Oxobutanoate. L-Threonine <=> 2-Oxobutanoate + Ammonia (R00996, EC 4.3.1.19). Catalysed by L-serine/L-threonine ammonia-lyase: Loa_00712.
* L-Threonine => L-2-Amino-3-oxobutanoic acid. L-Threonine + NAD+ <=> L-2-Amino-3-oxobutanoic acid + NADH + H+ (R01465, EC 1.1.1.103). Catalysed by threonine 3-dehydrogenase: Loa_00996.
* L-Serine => Phosphatidylserine. CDP-diacylglycerol + L-Serine <=> CMP + Phosphatidylserine (R01800, EC 2.7.8.8). Catalysed by CDP-diacylglycerol---serine O-phosphatidyltransferase: Loa_00791.
* L-Serine => L-Tryptophan. L-Serine + Indoleglycerol phosphate <=> L-Tryptophan + D-Glyceraldehyde 3-phosphate + H2O (R02722, EC 4.2.1.20). Catalysed by tryptophan synthase alpha chain: Loa_01956; tryptophan synthase beta chain: Loa_01957.
* 2-Phospho-D-glycerate <=> 3-Phospho-D-glycerate (R01518, EC 5.4.2.12). Catalysed by 2,3-bisphosphoglycerate-independent phosphoglycerate mutase: pgm (Loa_02344).

Modules complete in this genome
* Glycine cleavage system (M00621)
